Peptidoglycan biosynthesis in Nostoc minutum NIES-26

Class: Cell wall biogenesis. Proteins placed by automatic annotation (unreviewed entries).

Member: D-alanine--D-alanine ligase (EC 6.3.2.4). Genes: ddl (A6770_25690, A0A367QTQ0)
  2 D-alanine + ATP = D-alanyl-D-alanine + ADP + phosphate + H(+) [RHEA:11224]
Member: UDP-N-acetylmuramate dehydrogenase (EC 1.3.1.98). Genes: murB (A6770_01335, A0A367R0G9)
  UDP-N-acetyl-alpha-D-muramate + NADP(+) = UDP-N-acetyl-3-O-(1-carboxyvinyl)-alpha-D-glucosamine + NADPH + H(+) [RHEA:12248]
Member: glutamate racemase (EC 5.1.1.3). Genes: murI (A6770_33235, A0A367Q2L6)
  L-glutamate = D-glutamate [RHEA:12813]
Member: UDP-N-acetylmuramoyl-L-alanine--D-glutamate ligase (EC 6.3.2.9). Genes: murD (A6770_31745, A0A367Q7Z5)
  UDP-N-acetyl-alpha-D-muramoyl-L-alanine + D-glutamate + ATP = UDP-N-acetyl-alpha-D-muramoyl-L-alanyl-D-glutamate + ADP + phosphate + H(+) [RHEA:16429]
Member: UDP-N-acetylglucosamine 1-carboxyvinyltransferase (EC 2.5.1.7). Genes: murA (A6770_27770, A0A367QQG7)
  phosphoenolpyruvate + UDP-N-acetyl-alpha-D-glucosamine = UDP-N-acetyl-3-O-(1-carboxyvinyl)-alpha-D-glucosamine + phosphate [RHEA:18681]
Member: UDP-N-acetylmuramate--L-alanine ligase (EC 6.3.2.8). Genes: murC (A6770_01330, A0A367R0U2)
  UDP-N-acetyl-alpha-D-muramate + L-alanine + ATP = UDP-N-acetyl-alpha-D-muramoyl-L-alanine + ADP + phosphate + H(+) [RHEA:23372]
Member: UDP-N-acetylmuramoyl-L-alanyl-D-glutamate--2,6-diaminopimelate ligase (EC 6.3.2.13). Genes: murE (A6770_00665, A0A367R066)
  UDP-N-acetyl-alpha-D-muramoyl-L-alanyl-D-glutamate + meso-2,6-diaminopimelate + ATP = UDP-N-acetyl-alpha-D-muramoyl-L-alanyl-gamma-D-glutamyl-meso-2,6-diaminopimelate + ADP + phosphate + H(+) [RHEA:23676]
Member: peptidoglycan glycosyltransferase (EC 2.4.99.28). Genes: rodA (A6770_10680, A0A367RWV7)
  [GlcNAc-(1->4)-Mur2Ac(oyl-L-Ala-gamma-D-Glu-L-Lys-D-Ala-D-Ala)](n)-di-trans,octa-cis-undecaprenyl diphosphate + beta-D-GlcNAc-(1->4)-Mur2Ac(oyl-L-Ala-gamma-D-Glu-L-Lys-D-Ala-D-Ala)-di-trans,octa-cis-undecaprenyl diphosphate = [GlcNAc-(1->4)-Mur2Ac(oyl-L-Ala-gamma-D-Glu-L-Lys-D-Ala-D-Ala)](n+1)-di-trans,octa-cis-undecaprenyl diphosphate + di-trans,octa-cis-undecaprenyl diphosphate + H(+) [RHEA:23708]
Member: UDP-N-acetylmuramoyl-tripeptide--D-alanyl-D-alanine ligase (EC 6.3.2.10). Genes: murF (A6770_07620, A0A367S1J9)
  D-alanyl-D-alanine + UDP-N-acetyl-alpha-D-muramoyl-L-alanyl-gamma-D-glutamyl-meso-2,6-diaminopimelate + ATP = UDP-N-acetyl-alpha-D-muramoyl-L-alanyl-gamma-D-glutamyl-meso-2,6-diaminopimeloyl-D-alanyl-D-alanine + ADP + phosphate + H(+) [RHEA:28374]
Member: phospho-N-acetylmuramoyl-pentapeptide-transferase (EC 2.7.8.13). Genes: mraY (A6770_30840, A0A367QBN1)
  UDP-N-acetyl-alpha-D-muramoyl-L-alanyl-gamma-D-glutamyl-meso-2,6-diaminopimeloyl-D-alanyl-D-alanine + di-trans,octa-cis-undecaprenyl phosphate = di-trans,octa-cis-undecaprenyl diphospho-N-acetyl-alpha-D-muramoyl-L-alanyl-D-glutamyl-meso-2,6-diaminopimeloyl-D-alanyl-D-alanine + UMP [RHEA:28386]
Member: undecaprenyldiphospho-muramoylpentapeptide beta-N-acetylglucosaminyltransferase (EC 2.4.1.227). Genes: murG (A6770_16565, A0A367RFT7)
  di-trans,octa-cis-undecaprenyl diphospho-N-acetyl-alpha-D-muramoyl-L-alanyl-D-glutamyl-meso-2,6-diaminopimeloyl-D-alanyl-D-alanine + UDP-N-acetyl-alpha-D-glucosamine = di-trans,octa-cis-undecaprenyl diphospho-[N-acetyl-alpha-D-glucosaminyl-(1->4)]-N-acetyl-alpha-D-muramoyl-L-alanyl-D-glutamyl-meso-2,6-diaminopimeloyl-D-alanyl-D-alanine + UDP + H(+) [RHEA:31227]
Member: lipid II isoglutaminyl synthase (glutamine-hydrolyzing) (EC 6.3.5.13); glutaminase (EC 3.5.1.2). Genes: gatD (A6770_25365, A0A367QWG9)
  beta-D-GlcNAc-(1->4)-Mur2Ac(oyl-L-Ala-gamma-D-Glu-L-Lys-D-Ala-D-Ala)-di-trans,octa-cis-undecaprenyl diphosphate + L-glutamine + ATP + H2O = beta-D-GlcNAc-(1->4)-Mur2Ac(oyl-L-Ala-D-isoglutaminyl-L-Lys-D-Ala-D-Ala)-di-trans,octa-cis-undecaprenyl diphosphate + L-glutamate + ADP + phosphate + H(+) [RHEA:57928]
  L-glutamine + H2O = L-glutamate + NH4(+) [RHEA:15889]
Member: lipid II isoglutaminyl synthase (glutamine-hydrolyzing) (EC 6.3.5.13). Genes: murT (A6770_25370, A0A367QU68)
  beta-D-GlcNAc-(1->4)-Mur2Ac(oyl-L-Ala-gamma-D-Glu-L-Lys-D-Ala-D-Ala)-di-trans,octa-cis-undecaprenyl diphosphate + L-glutamine + ATP + H2O = beta-D-GlcNAc-(1->4)-Mur2Ac(oyl-L-Ala-D-isoglutaminyl-L-Lys-D-Ala-D-Ala)-di-trans,octa-cis-undecaprenyl diphosphate + L-glutamate + ADP + phosphate + H(+) [RHEA:57928]
  beta-D-GlcNAc-(1->4)-Mur2Ac(oyl-L-Ala-gamma-D-O-P-Glu-L-Lys-D-Ala-D-Ala)-di-trans,octa-cis-undecaprenyl diphosphate + NH4(+) = beta-D-GlcNAc-(1->4)-Mur2Ac(oyl-L-Ala-D-isoglutaminyl-L-Lys-D-Ala-D-Ala)-di-trans,octa-cis-undecaprenyl diphosphate + phosphate + H(+) [RHEA:57932]
  beta-D-GlcNAc-(1->4)-Mur2Ac(oyl-L-Ala-gamma-D-Glu-L-Lys-D-Ala-D-Ala)-di-trans,octa-cis-undecaprenyl diphosphate + ATP = beta-D-GlcNAc-(1->4)-Mur2Ac(oyl-L-Ala-gamma-D-O-P-Glu-L-Lys-D-Ala-D-Ala)-di-trans,octa-cis-undecaprenyl diphosphate + ADP [RHEA:59488]
Other members. Genes: A6770_27415 (A0A367QNR3), A6770_27420 (A0A367QP79), A6770_22115 (A0A367QZQ6), A6770_17030 (A0A367RGR2), murJ (A6770_11265, A0A367RUW5), A6770_07315 (A0A367S3S7)
